# Tryptophan metabolism - Lagenorhynchus albirostris (white-beaked dolphin)
KEGG pathway lalb00380
Organism: Lagenorhynchus albirostris (white-beaked dolphin) (Eukaryotes > Animals > Mammals > Artiodactyla)
Derived from the reference map by orthology, which does not show that the pathway is active here.
Class: Metabolism > Amino acid metabolism

## Tryptophan metabolism, tryptophan => kynurenine => 2-aminomuconate (module M00038, complete in this genome)
Step 1: L-Tryptophan => L-Formylkynurenine. L-Tryptophan + Oxygen <=> L-Formylkynurenine (R00678, EC 1.13.11.11, 1.13.11.52). Catalysed by tryptophan 2,3-dioxygenase: TDO2 (132519155); indoleamine 2,3-dioxygenase: IDO2 (132512595), IDO1 (132512712).
Step 2: L-Formylkynurenine => L-Kynurenine. L-Formylkynurenine + H2O <=> Formate + L-Kynurenine (R01959, EC 3.5.1.9). Catalysed by arylformamidase: AFMID (132511631).
Step 3: L-Kynurenine => 3-Hydroxy-L-kynurenine. L-Kynurenine + Oxygen + NADPH + H+ <=> 3-Hydroxy-L-kynurenine + NADP+ + H2O (R01960, EC 1.14.13.9). Catalysed by kynurenine 3-monooxygenase: KMO (132515726).
Step 4: 3-Hydroxy-L-kynurenine => 3-Hydroxyanthranilate. 3-Hydroxy-L-kynurenine + H2O <=> 3-Hydroxyanthranilate + L-Alanine (R02668, EC 3.7.1.3). Catalysed by kynureninase: KYNU (132521851).
Step 5: 3-Hydroxyanthranilate => 2-Amino-3-carboxymuconate semialdehyde. 3-Hydroxyanthranilate + Oxygen <=> 2-Amino-3-carboxymuconate semialdehyde (R02665, EC 1.13.11.6). Catalysed by 3-hydroxyanthranilate 3,4-dioxygenase: HAAO (132531791).
Step 6: 2-Amino-3-carboxymuconate semialdehyde => 2-Aminomuconate semialdehyde. 2-Amino-3-carboxymuconate semialdehyde <=> 2-Aminomuconate semialdehyde + CO2 (R04323, EC 4.1.1.45). Catalysed by aminocarboxymuconate-semialdehyde decarboxylase: ACMSD (132521857).
Step 7: 2-Aminomuconate semialdehyde => 2-Aminomuconate. 2-Aminomuconate semialdehyde + NAD+ + H2O <=> 2-Aminomuconate + H+ + NADH (R03889, EC 1.2.1.32). Catalysed by aminomuconate-semialdehyde dehydrogenase: ALDH8A1 (132530592).

## Melatonin biosynthesis, animals, tryptophan => serotonin => melatonin (module M00037, complete in this genome)
Step 1: L-Tryptophan => 5-Hydroxy-L-tryptophan. Tetrahydrobiopterin + L-Tryptophan + Oxygen <=> 5-Hydroxy-L-tryptophan + Dihydrobiopterin + H2O (R01814, EC 1.14.16.4). Catalysed by tryptophan 5-monooxygenase: TPH1 (132525230), TPH2 (132528631).
Step 2: 5-Hydroxy-L-tryptophan => Serotonin. 5-Hydroxy-L-tryptophan <=> Serotonin + CO2 (R02701, EC 4.1.1.28). Catalysed by aromatic-L-amino-acid/L-tryptophan decarboxylase: DDC (132524912).
Step 3: Serotonin => N-Acetylserotonin. Acetyl-CoA + Serotonin <=> CoA + N-Acetylserotonin (R02911, EC 2.3.1.87). Catalysed by arylalkylamine N-acetyltransferase: AANAT (132511943).
Step 4: N-Acetylserotonin => Melatonin. S-Adenosyl-L-methionine + N-Acetylserotonin <=> S-Adenosyl-L-homocysteine + Melatonin (R03130, EC 2.1.1.4). Catalysed by acetylserotonin O-methyltransferase: ASMT (132513281).

## Further reactions
- L-Tryptophan => Tryptamine. L-Tryptophan <=> Tryptamine + CO2 (R00685, EC 4.1.1.105, 4.1.1.28). Catalysed by aromatic-L-amino-acid/L-tryptophan decarboxylase: DDC.
- 3-Hydroxyanthranilate => Cinnavalininate. 2 3-Hydroxyanthranilate + 4 Oxygen <=> Cinnavalininate + 2 Superoxide + 2 Hydrogen peroxide + 2 H+ (R02670, EC 1.11.1.6). Catalysed by catalase: CAT (132525864).
- Indole-3-acetaldehyde => Indole-3-acetate. Indole-3-acetaldehyde + NAD+ + H2O <=> Indole-3-acetate + NADH + H+ (R02678, EC 1.2.1.3). Catalysed by aldehyde dehydrogenase (NAD+): ALDH2 (132503843), ALDH3A2 (132510715), ALDH1B1 (132522839); aldehyde dehydrogenase family 9 member A1: ALDH9A1 (132511207); aldehyde dehydrogenase family 7 member A1: ALDH7A1 (132517028).
- L-Tryptophan => Indolepyruvate. L-Tryptophan + H2O + Oxygen <=> Indolepyruvate + Ammonia + Hydrogen peroxide (R00677, EC 1.4.3.2). Catalysed by L-amino-acid oxidase: IL4I1 (132509908), 132516245.
- L-Formylkynurenine => Formylanthranilate. L-Formylkynurenine + H2O <=> Formylanthranilate + L-Alanine (R03936, EC 3.7.1.3). Catalysed by kynureninase: KYNU.
- Formylanthranilate => Anthranilate. Formylanthranilate + H2O <=> Formate + Anthranilate (R00988, EC 3.5.1.9). Catalysed by arylformamidase: AFMID.
- L-Kynurenine => Anthranilate. L-Kynurenine + H2O <=> Anthranilate + L-Alanine (R00987, EC 3.7.1.3). Catalysed by kynureninase: KYNU.
- L-Kynurenine => 4-(2-Aminophenyl)-2,4-dioxobutanoate. L-Kynurenine + 2-Oxoglutarate <=> 4-(2-Aminophenyl)-2,4-dioxobutanoate + L-Glutamate (R01956, EC 2.6.1.7). Catalysed by kynurenine---oxoglutarate transaminase / cysteine-S-conjugate beta-lyase / glutamine---phenylpyruvate transaminase: KYAT3 (132516088), KYAT1 (132523301); kynurenine/2-aminoadipate aminotransferase: 132523064.
- 3-Hydroxy-L-kynurenine => 4-(2-Amino-3-hydroxyphenyl)-2,4-dioxobutanoate. 3-Hydroxy-L-kynurenine + 2-Oxoglutarate <=> 4-(2-Amino-3-hydroxyphenyl)-2,4-dioxobutanoate + L-Glutamate (R04171, EC 2.6.1.7). Catalysed by kynurenine---oxoglutarate transaminase / cysteine-S-conjugate beta-lyase / glutamine---phenylpyruvate transaminase: KYAT3, KYAT1; kynurenine/2-aminoadipate aminotransferase: 132523064.
- 3-Hydroxykynurenamine => 4,8-Dihydroxyquinoline. 3-Hydroxykynurenamine + Oxygen <=> 4,8-Dihydroxyquinoline + Ammonia + Hydrogen peroxide (R04907, EC 1.4.3.4). Catalysed by monoamine oxidase: MAOB (132513588), 132513658.
- 2-Oxoadipate => Glutaryl-CoA. 2-Oxoadipate + CoA + NAD+ <=> Glutaryl-CoA + CO2 + NADH + H+ (R01933, EC 1.2.1.-). Catalysed by dihydrolipoyl dehydrogenase: 132514715, DLD (132524830); 2-oxoglutarate dehydrogenase E2 component (dihydrolipoamide succinyltransferase): DLST (132512977); 2-oxoadipate dehydrogenase E1 component: DHTKD1 (132526273).
- Glutaryl-CoA => Crotonoyl-CoA. Glutaryl-CoA + Electron-transferring flavoprotein <=> Crotonoyl-CoA + Reduced electron-transferring flavoprotein + CO2 (R02488, EC 1.3.8.6). Catalysed by glutaryl-CoA dehydrogenase: GCDH (132517557).
- Crotonoyl-CoA => (S)-3-Hydroxybutanoyl-CoA. (S)-3-Hydroxybutanoyl-CoA <=> Crotonoyl-CoA + H2O (R03026, EC 4.2.1.17). Catalysed by enoyl-CoA hydratase: ECHS1 (132507135); enoyl-CoA hydratase / 3-hydroxyacyl-CoA dehydrogenase / 3,2-trans-enoyl-CoA isomerase: EHHADH (132521055); enoyl-CoA hydratase / long-chain 3-hydroxyacyl-CoA dehydrogenase: HADHA (132531406).
- (S)-3-Hydroxybutanoyl-CoA => Acetoacetyl-CoA. (S)-3-Hydroxybutanoyl-CoA + NAD+ <=> Acetoacetyl-CoA + NADH + H+ (R01975, EC 1.1.1.35). Catalysed by 3-hydroxyacyl-CoA dehydrogenase: HADH (132519976); enoyl-CoA hydratase / 3-hydroxyacyl-CoA dehydrogenase / 3,2-trans-enoyl-CoA isomerase: EHHADH.
- Acetoacetyl-CoA => Acetyl-CoA. 2 Acetyl-CoA <=> CoA + Acetoacetyl-CoA (R00238, EC 2.3.1.9). Catalysed by acetyl-CoA C-acetyltransferase: ACAT1 (132526281), ACAT2 (132530256).
- 5-Hydroxy-L-tryptophan => 5-Hydroxy-N-formylkynurenine. 5-Hydroxy-L-tryptophan + Oxygen <=> 5-Hydroxy-N-formylkynurenine (R02702, EC 1.13.11.52). Catalysed by indoleamine 2,3-dioxygenase: IDO2, IDO1.
- 5-Hydroxy-N-formylkynurenine => 5-Hydroxykynurenine. 5-Hydroxy-N-formylkynurenine + H2O <=> 5-Hydroxykynurenine + Formate (R04911, EC 3.5.1.9). Catalysed by arylformamidase: AFMID.
- 5-Hydroxykynurenine => 5-Hydroxykynurenamine. 5-Hydroxykynurenamine + CO2 <=> 5-Hydroxykynurenine (R04909, EC 4.1.1.28). Catalysed by aromatic-L-amino-acid/L-tryptophan decarboxylase: DDC.
- 5-Hydroxykynurenamine => 4,6-Dihydroxyquinoline. 5-Hydroxykynurenamine + H2O + Oxygen <=> 4,6-Dihydroxyquinoline + Ammonia + Hydrogen peroxide + H2O (R04908, EC 1.4.3.4). Catalysed by monoamine oxidase: MAOB, 132513658.
- Serotonin => 5-Hydroxyindoleacetaldehyde. Serotonin + H2O + Oxygen <=> 5-Hydroxyindoleacetaldehyde + Ammonia + Hydrogen peroxide (R02908, EC 1.4.3.4). Catalysed by monoamine oxidase: MAOB, 132513658.
- 5-Hydroxyindoleacetaldehyde => 5-Hydroxyindoleacetate. 5-Hydroxyindoleacetaldehyde + NAD+ + H2O <=> 5-Hydroxyindoleacetate + H+ + NADH (R04903, EC 1.2.1.3). Catalysed by aldehyde dehydrogenase (NAD+): ALDH2, ALDH3A2, ALDH1B1; aldehyde dehydrogenase family 9 member A1: ALDH9A1; aldehyde dehydrogenase family 7 member A1: ALDH7A1.
- 5-Hydroxyindoleacetate => 5-Methoxyindoleacetate. S-Adenosyl-L-methionine + 5-Hydroxyindoleacetate <=> S-Adenosyl-L-homocysteine + 5-Methoxyindoleacetate (R04905, EC 2.1.1.4). Catalysed by acetylserotonin O-methyltransferase: ASMT.
- 5-Hydroxyindoleacetaldehyde => 5-Hydroxyindoleacetate. 5-Hydroxyindoleacetaldehyde + Oxygen + H2O <=> 5-Hydroxyindoleacetate + Hydrogen peroxide (R04904, EC 1.2.3.1). Catalysed by aldehyde oxidase: 132521513, AOX1 (132522183).
- Serotonin => Formyl-5-hydroxykynurenamine. Serotonin + Oxygen <=> Formyl-5-hydroxykynurenamine (R02909, EC 1.13.11.52). Catalysed by indoleamine 2,3-dioxygenase: IDO2, IDO1.
- Serotonin => N-Methylserotonin. S-Adenosyl-L-methionine + Serotonin <=> S-Adenosyl-L-homocysteine + N-Methylserotonin (R02910, EC 2.1.1.49). Catalysed by methyltransferase: INMT (132524198).
- Melatonin => Formyl-N-acetyl-5-methoxykynurenamine. Melatonin + Oxygen <=> Formyl-N-acetyl-5-methoxykynurenamine (R03628, EC 1.13.11.52). Catalysed by indoleamine 2,3-dioxygenase: IDO2, IDO1.
- Melatonin => 6-Hydroxymelatonin. Melatonin + [Reduced NADPH---hemoprotein reductase] + Oxygen <=> 6-Hydroxymelatonin + [Oxidized NADPH---hemoprotein reductase] + H2O (R03629, EC 1.14.14.1). Catalysed by cytochrome P450 family 1 subfamily A1: 132523245; cytochrome P450 family 1 subfamily A2: 132531970; cytochrome P450 family 1 subfamily B1: 132531397.
- Tryptamine => Indole-3-acetaldehyde. Tryptamine + H2O + Oxygen <=> Indole-3-acetaldehyde + Ammonia + Hydrogen peroxide (R02173, EC 1.4.3.22, 1.4.3.4). Catalysed by monoamine oxidase: MAOB, 132513658; diamine oxidase: AOC1 (132524067).
- Tryptamine => N-Methyltryptamine. S-Adenosyl-L-methionine + Tryptamine <=> S-Adenosyl-L-homocysteine + N-Methyltryptamine (R02174, EC 2.1.1.49). Catalysed by methyltransferase: INMT.

## Modules complete in this genome
- Melatonin biosynthesis, animals, tryptophan => serotonin => melatonin (M00037)
- Tryptophan metabolism, tryptophan => kynurenine => 2-aminomuconate (M00038)
- NAD biosynthesis, tryptophan => quinolinate => NAD (M00912)
